Ubiquinone and other terpenoid-quinone biosynthesis - Brucella anthropi OAB
KEGG pathway oah00130
Organism: Brucella anthropi OAB (Prokaryotes > Bacteria > Alphaproteobacteria > Brucella)
The steps and any description are KEGG's general ones. This genome's genes are matched to them by orthology.
Class: Metabolism > Metabolism of cofactors and vitamins

Ubiquinone (UQ), also called coenzyme Q, and plastoquinone (PQ) are electron carriers in oxidative phosphorylation and photosynthesis, respectively. The quinoid nucleus of ubiquinone is derived from the shikimate pathway; 4-hydroxybenzoate is directly formed from chorismate in bacteria, while it can be formed from either chorismate or tyrosine in yeast. The following biosynthesis of terpenoid moiety involves reactions of prenylation, decarboxylation, and three hydroxylations alternating with three methylations. The order of these reactions are somewhat different between bacteria and yeast. Phylloquinone (vitamin K1), menaquinone (vitamin K2), and tocopherol (vitamin E) are fat-soluble vitamins. Phylloquinone is a compound present in all photosynthetic plants serving as a cofactor for photosystem I-mediated electron transport. Menaquinone is an obligatory component of the electron-transfer pathway in bacteria.

Ubiquinone biosynthesis, prokaryotes, chorismate (+ polyprenyl-PP) => ubiquinol (module M00117, partly present)
Step 1: Chorismate <=> 4-Hydroxybenzoate. Reaction R01302. No gene is listed for this step.
Step 2: 4-Hydroxybenzoate + all-trans-Polyprenyl diphosphate => 4-Hydroxy-3-polyprenylbenzoate. all-trans-Polyprenyl diphosphate + 4-Hydroxybenzoate <=> 4-Hydroxy-3-polyprenylbenzoate + Diphosphate (R05000, EC 2.5.1.39). Catalysed by 4-hydroxybenzoate polyprenyltransferase: ubiA (DR92_2411).
Step 3: 4-Hydroxy-3-polyprenylbenzoate => 2-Polyprenylphenol. 2-Polyprenylphenol + CO2 <=> 4-Hydroxy-3-polyprenylbenzoate (R04985, EC 4.1.1.98). Catalysed by 4-hydroxy-3-polyprenylbenzoate decarboxylase: ubiD (DR92_3384); flavin prenyltransferase: DR92_3383, DR92_4704.
Step 4: 2-Polyprenylphenol => 2-Polyprenyl-6-hydroxyphenol. Reaction R08768. No gene is listed for this step.
Step 5: 2-Polyprenyl-6-hydroxyphenol => 2-Polyprenyl-6-methoxyphenol. 2-Polyprenyl-6-hydroxyphenol + S-Adenosyl-L-methionine <=> 2-Polyprenyl-6-methoxyphenol + S-Adenosyl-L-homocysteine (R08769, EC 2.1.1.222). Catalysed by 2-polyprenyl-6-hydroxyphenyl methylase / 3-demethylubiquinone-9 3-methyltransferase: ubiG (DR92_576).
Step 6: 2-Polyprenyl-6-methoxyphenol => 2-Methoxy-6-all-trans-polyprenyl-1,4-benzoquinol. 2-Polyprenyl-6-methoxyphenol + Oxygen <=> 2-Methoxy-6-all-trans-polyprenyl-1,4-benzoquinol + H2O (R12658, EC 1.14.13.-). Catalysed by 2-octaprenyl-6-methoxyphenol hydroxylase: DR92_2848, DR92_498.
Step 7: 2-Methoxy-6-all-trans-polyprenyl-1,4-benzoquinol => 5-Methoxy-2-methyl-3-(all-trans-polyprenyl)benzene-1,4-diol. S-Adenosyl-L-methionine + 2-Methoxy-6-all-trans-polyprenyl-1,4-benzoquinol <=> S-Adenosyl-L-homocysteine + 5-Methoxy-2-methyl-3-(all-trans-polyprenyl)benzene-1,4-diol (R09737, EC 2.1.1.201). Catalysed by demethylmenaquinone methyltransferase / 2-methoxy-6-polyprenyl-1,4-benzoquinol methylase: DR92_880.
Step 8: 5-Methoxy-2-methyl-3-(all-trans-polyprenyl)benzene-1,4-diol => 3-Demethylubiquinol. Reaction R12067. No gene is listed for this step.
Step 9: 3-Demethylubiquinol => Ubiquinol. S-Adenosyl-L-methionine + 3-Demethylubiquinol <=> S-Adenosyl-L-homocysteine + Ubiquinol (R12657, EC 2.1.1.64). Catalysed by 2-polyprenyl-6-hydroxyphenyl methylase / 3-demethylubiquinone-9 3-methyltransferase: ubiG.

Further reactions
* (1R,6R)-6-Hydroxy-2-succinylcyclohexa-2,4-diene-1-carboxylate => 2-Succinylbenzoate. 2-Succinylbenzoate + H2O <=> (1R,6R)-6-Hydroxy-2-succinylcyclohexa-2,4-diene-1-carboxylate (R04031, EC 4.2.1.113). Catalysed by o-succinylbenzoate synthase: menC (DR92_3882).
* Demethylmenaquinol => Menaquinol. Demethylmenaquinol + S-Adenosyl-L-methionine <=> Menaquinol + S-Adenosyl-L-homocysteine (R09736, EC 2.1.1.163). Catalysed by demethylmenaquinone methyltransferase / 2-methoxy-6-polyprenyl-1,4-benzoquinol methylase: DR92_880.
* Phylloquinone => Phylloquinol. Phylloquinone + NADH + H+ <=> Phylloquinol + NAD+ (R03816, EC 1.6.5.2). Catalysed by NAD(P)H dehydrogenase (quinone): wrbA (DR92_1630).
* Menaquinone => Menaquinol. Menaquinone + H+ + NADH <=> Menaquinol + NAD+ (R02964, EC 1.6.5.2). Catalysed by NAD(P)H dehydrogenase (quinone): wrbA.
* 2-Polyprenyl-6-methoxyphenol + Oxygen <=> 2-Polyprenyl-6-methoxy-1,4-benzoquinone + H2O (R08773, EC 1.14.13.-). Catalysed by 2-octaprenyl-6-methoxyphenol hydroxylase: DR92_2848, DR92_498.
* 2-Polyprenyl-6-methoxy-1,4-benzoquinone + S-Adenosyl-L-methionine <=> 2-Polyprenyl-3-methyl-6-methoxy-1,4-benzoquinone + S-Adenosyl-L-homocysteine (R08774). Catalysed by demethylmenaquinone methyltransferase / 2-methoxy-6-polyprenyl-1,4-benzoquinol methylase: DR92_880.

Compounds on the reference map, across all species
L-Tyrosine; 4-Hydroxybenzoate; p-Coumaroyl-CoA; Chorismate; Geranyl diphosphate; Geranylgeranyl diphosphate; Ubiquinol; trans-Cinnamate; Homogentisate; 4-Coumarate; Menaquinone; Isochorismate; 3-(4-Hydroxyphenyl)pyruvate; Phylloquinone; alpha-Tocopherol; gamma-Tocopherol; 2-Succinylbenzoate; 4-Hydroxybenzoyl-CoA; 2-Succinylbenzoyl-CoA; Phylloquinol; 1,4-Dihydroxy-2-naphthoate; (R)-3-(4-Hydroxyphenyl)lactate; 4-(beta-D-Glucosyloxy)benzoate; all-trans-Nonaprenyl diphosphate; Phytyl diphosphate; 2-Polyprenylphenol; (1R,6R)-6-Hydroxy-2-succinylcyclohexa-2,4-diene-1-carboxylate; Menaquinol; all-trans-Polyprenyl diphosphate; 4-Hydroxy-3-polyprenylbenzoate; Vitamin K1 epoxide; Spirodilactone; Geranylhydroquinone; 2-Phytyl-1,4-naphthoquinone; delta-Tocopherol; beta-Tocopherol; alpha-Tocotrienol; beta-Tocotrienol; gamma-Tocotrienol; delta-Tocotrienol; 1,4-Dihydroxy-2-naphthoyl-CoA; 2-Methyl-6-phytylquinol; 2,3-Dimethyl-5-phytylquinol; 2-Succinyl-5-enolpyruvyl-6-hydroxy-3-cyclohexene-1-carboxylate; Plastoquinol-9; Futalosine; Dehypoxanthine futalosine; Cyclic dehypoxanthine futalosine; 1,4-Dihydroxy-6-naphthoate; Shikonin; 2-Polyprenyl-6-hydroxyphenol; 2-Polyprenyl-6-methoxyphenol; 3,4-Dihydroxy-5-polyprenylbenzoate; 3-Methoxy-4-hydroxy-5-polyprenylbenzoate; 2-Methyl-6-solanyl-1,4-benzoquinol; Geranyl-hydroxybenzoate; 3''-Hydroxy-geranylhydroquinone; Deoxyshikonin; Dihydroechinofuran; Dihydroshikonofuran; Demethylmenaquinol; 2-Methoxy-6-all-trans-polyprenyl-1,4-benzoquinol; 5-Methoxy-2-methyl-3-(all-trans-polyprenyl)benzene-1,4-diol; 2,3-Epoxymenaquinone; 6-Geranylgeranyl-2-methylbenzene-1,4-diol; 6-Geranylgeranyl-2,3-dimethylbenzene-1,4-diol; 3-[(1-Carboxyvinyl)oxy]benzoate; 6-Amino-6-deoxyfutalosine; Demethylphylloquinol; 3-Demethylubiquinol; 2-Carboxy-1,4-naphthoquinone

Related pathways
* Oxidative phosphorylation; Phenylalanine, tyrosine and tryptophan biosynthesis; Terpenoid backbone biosynthesis
